Folate biosynthesis - Levilactobacillus namurensis
KEGG pathway lna00790
Organism: Levilactobacillus namurensis (Prokaryotes > Bacteria > Bacilli > Levilactobacillus)
Genes are placed on KEGG's reference pathway by orthology. The organism may not use every step.
Class: Metabolism > Metabolism of cofactors and vitamins

[Reactions]
* Dihydropteroate => Dihydrofolate. ATP + Dihydropteroate + L-Glutamate <=> ADP + Orthophosphate + Dihydrofolate (R02237, EC 6.3.2.12, 6.3.2.17). Catalysed by dihydrofolate synthase / folylpolyglutamate synthase: RIN67_00345, RIN67_04880.
* Dihydrofolate <=> Tetrahydrofolate. Tetrahydrofolate + NAD+ <=> Dihydrofolate + NADH + H+ (R00936, EC 1.5.1.3). Catalysed by dihydrofolate reductase: RIN67_06890.
* Dihydrofolate <=> Tetrahydrofolate. Tetrahydrofolate + NADP+ <=> Dihydrofolate + NADPH + H+ (R00939, EC 1.5.1.3). Catalysed by dihydrofolate reductase: RIN67_06890.
* GTP => 2,5-Diamino-6-(5-phospho-D-ribosylamino)pyrimidin-4(3H)-one. GTP + 4 H2O <=> Formate + 2,5-Diamino-6-(5-phospho-D-ribosylamino)pyrimidin-4(3H)-one + 2 Orthophosphate (R00425, EC 3.5.4.25). Catalysed by 3,4-dihydroxy 2-butanone 4-phosphate synthase / GTP cyclohydrolase II: ribA (RIN67_06600).
* Dihydrofolate <=> Folate. Dihydrofolate + NAD+ <=> Folate + NADH + H+ (R02235, EC 1.5.1.3). Catalysed by dihydrofolate reductase: RIN67_06890.
* Folate => Tetrahydrofolate. Tetrahydrofolate + 2 NAD+ <=> Folate + 2 NADH + 2 H+ (R00937, EC 1.5.1.3). Catalysed by dihydrofolate reductase: RIN67_06890.
* Tetrahydrofolate <=> THF-L-glutamate. ATP + Tetrahydrofolate + L-Glutamate <=> ADP + Orthophosphate + THF-L-glutamate (R00942, EC 6.3.2.17). Catalysed by dihydrofolate synthase / folylpolyglutamate synthase: RIN67_00345, RIN67_04880.
* Folate => Tetrahydrofolate. Tetrahydrofolate + 2 NADP+ <=> Folate + 2 NADPH + 2 H+ (R00940, EC 1.5.1.3). Catalysed by dihydrofolate reductase: RIN67_06890.
* Dihydrofolate <=> Folate. Dihydrofolate + NADP+ <=> Folate + NADPH + H+ (R02236, EC 1.5.1.3). Catalysed by dihydrofolate reductase: RIN67_06890.
* 7,8-Dihydrobiopterin => Tetrahydrobiopterin. Tetrahydrobiopterin + NADP+ <=> 7,8-Dihydrobiopterin + NADPH + H+ (R11765, EC 1.5.1.3). Catalysed by dihydrofolate reductase: RIN67_06890.
* THF-polyglutamate <=> THF-polyglutamate. ATP + THF-polyglutamate(n) + L-Glutamate <=> ADP + Orthophosphate + THF-polyglutamate(n+1) (R04241, EC 6.3.2.17). Catalysed by dihydrofolate synthase / folylpolyglutamate synthase: RIN67_00345, RIN67_04880.
